Organism: Aegilops tauschii
Source: MapMan bin assignment (PLAZA 5.0)

Complex (4):
AET1Gv20460200, AET4Gv20727700, AET2Gv20866000, AET3Gv20734400

Complex (3):
AET3Gv20763700, AET3Gv20582300, AET3Gv21240800

Complex (12):
AET4Gv20300600, AET5Gv20376000, AET6Gv20559200, AET5Gv20431100, AET7Gv21307500, AET5Gv20879600, AET1Gv20398200, AET7Gv20759500, AET7Gv20932500, AET2Gv20410500, AET7Gv21271200, AET4Gv20863400

VPS4-VTA1 complex (3):
AET7Gv20558100 AET3Gv20119700 AET6Gv20347800

Factor (8):
AET6Gv20346700 AET4Gv20089000 AET5Gv20800400 AET4Gv20556400 AET3Gv20636200 AET3Gv20617000 AET4Gv20556200 AET4Gv20556700

MapMan bin: Vesicle trafficking > endocytic trafficking > ESCRT-mediated sorting
Identifier: 22.4.1
Parent bin: Vesicle trafficking > endocytic trafficking
Child terms with annotated genes: Vesicle trafficking > endocytic trafficking > ESCRT-mediated sorting > ESCRT-I complex (4); Vesicle trafficking > endocytic trafficking > ESCRT-mediated sorting > ESCRT-II complex (3); Vesicle trafficking > endocytic trafficking > ESCRT-mediated sorting > ESCRT-III complex (12); Vesicle trafficking > endocytic trafficking > ESCRT-mediated sorting > VPS4-VTA1 ESCRT-disassembly complex (3); Vesicle trafficking > endocytic trafficking > ESCRT-mediated sorting > ESCRT-regulatory factor (ISTL) (8)
